# NELL2
Organism: Homo sapiens
Evidence: text mining, prediction, high-throughput screens or automatic expansion of pathway diagrams; not curated as such by hand
Identifier: Q99435
Protein name: Protein kinase C-binding protein NELL2

Text-mined or predicted regulation:
ESR1 (Estrogen receptor) induces transcription of NELL2 [ExTRI, GEREDB; PMID 20538601]
ESR2 (Estrogen receptor beta) induces transcription of NELL2 [ExTRI, GEREDB; PMID 20538601]
Transcription factors without a cited paper, each regulates transcription of NELL2: AHR, ARNT, HIF1A, MAFK, NANOG, NCOA3, NME2, ONECUT1, PAX8, POU4F2, PROX1, SIX2, SOX11, SOX2, STAT5B, ZNF143 [ReMap, DoRothEA confidence D]; CEBPA, CTCF, ETS1, FOS, FOXA1, FOXP1, GATA3, PRDM14, STAT1, TAL1, TFAP2C, TP53 [PAZAR, DoRothEA confidence D]; MEF2B [HOCOMOCO, ReMap, DoRothEA confidence C]